Pathway: Mismatch repair - Alkalitalea saponilacus
KEGG pathway asx03430
Organism: Alkalitalea saponilacus (Prokaryotes > Bacteria > Bacteroidota > Alkalitalea)
Projected from a reference pathway through KEGG orthologs, so not all of it need apply to this organism.
Only part of this genome's gene assignments is listed here.
Class: Genetic Information Processing > Replication and repair

DNA mismatch repair (MMR) is a highly conserved biological pathway that plays a key role in maintaining genomic stability. MMR corrects DNA mismatches generated during DNA replication, thereby preventing mutations from becoming permanent in dividing cells. MMR also suppresses homologous recombination and was recently shown to play a role in DNA damage signaling. Defects in MMR are associated with genome-wide instability, predisposition to certain types of cancer including HNPCC, resistance to certain chemotherapeutic agents, and abnormalities in meiosis and sterility in mammalian systems. The Escherichia coli MMR pathway has been extensively studied and is well characterized. In E. coli, the mismatch-activated MutS-MutL-ATP complex licenses MutH to incise the nearest unmethylated GATC sequence. UvrD and an exonuclease generate a gap. This gap is filled by pol III and DNA ligase. The GATC sites are then methylated by Dam. Several human MMR proteins have been identified based on their homology to E. coli MMR proteins. These include human homologs of MutS and MutL. Although E. coli MutS and MutL proteins are homodimers, human MutS and MutL homologs are heterodimers. The role of hemimethylated dGATC sites as a signal for strand discrimination is not conserved from E. coli to human. Human MMR is presumed to be nick-directed in vivo, and is thought to discriminate daughter and template strands using a strand-specific nick.

Genes
* CDL62_16765: DNA ligase (NAD(+)) LigA [K01972; EC 6.5.1.2]
* CDL62_07285: DNA polymerase III subunit alpha [K02337; EC 2.7.7.7]
* dnaN (CDL62_01550): DNA polymerase III subunit beta [K02338; EC 2.7.7.7]
* holA (CDL62_03075): DNA polymerase III subunit delta [K02340; EC 2.7.7.7]
* CDL62_10155: DNA polymerase III subunit delta [K02341; EC 2.7.7.7]
* CDL62_09535: DNA polymerase III subunit epsilon [K02342; EC 2.7.7.7]
* CDL62_14275: DNA polymerase III subunit epsilon [K02342; EC 2.7.7.7]
* CDL62_16640: DNA polymerase III subunit gamma/tau [K02343; EC 2.7.7.7]
* CDL62_00890: single-stranded DNA-binding protein [K03111]
* CDL62_05370: single-stranded DNA-binding protein [K03111]
* CDL62_11155: DNA mismatch repair protein MutS [K03555]
* CDL62_06990: DNA mismatch repair protein MutL [K03572]
* CDL62_02785: exodeoxyribonuclease VII large subunit [K03601; EC 3.1.11.6]
* xseB (CDL62_02775): exodeoxyribonuclease VII small subunit [K03602; EC 3.1.11.6]
* CDL62_05205: ATP-dependent DNA helicase [K03657; EC 5.6.2.4]
* CDL62_15150: hypothetical protein [K03657; EC 5.6.2.4]
* CDL62_03920: endonuclease MutS2 [K07456]
* recJ (CDL62_06930): single-stranded-DNA-specific exonuclease RecJ [K07462; EC 3.1.-.-]
